Regulon: ABI4 targets
Species: Arabidopsis thaliana
Database: PlantRegMap
Transcription factor gene: AT2G40220

Targets with a motif in open or footprinted chromatin (510):
2-Cys Prx B, 5PTase12, AAPT1, ABCB29, ABCG32, ABR1, ACC1, AGG3, AGL26, AGP15, AIRP2, AMSH1, APC7, APG9, APRL7, ARC3, ARF16, ARP6, ASG3, ASN1, AT-HF, AT1G01910, AT1G01920, AT1G01930, AT1G01940,
AT1G02060, AT1G02110, AT1G02160, AT1G02620, AT1G02740, AT1G02750, AT1G02890, AT1G04590, AT1G05720, AT1G06002, AT1G06840, AT1G08390, AT1G10140, AT1G11630, AT1G11640, AT1G12020, AT1G12150, AT1G12160, AT1G12290, AT1G14060, AT1G15045, AT1G15930, AT1G16480, AT1G16489, AT1G16740,
AT1G17640, AT1G18540, AT1G18680, AT1G20480, AT1G20550, AT1G23070, AT1G23280, AT1G24350, AT1G26330, AT1G26762, AT1G27090, AT1G28760, AT1G29680, AT1G30755, AT1G30757, AT1G30890, AT1G31730, AT1G33290, AT1G33415, AT1G34110, AT1G34315, AT1G34418, AT1G49140, AT1G49150, AT1G50380,
AT1G51370, AT1G51580, AT1G52930, AT1G53760, AT1G53785, AT1G56180, AT1G57720, AT1G60010, AT1G61770, AT1G62333, AT1G62970, AT1G66900, AT1G68140, AT1G69000, AT1G69890, AT1G71490, AT1G71900, AT1G72250, AT1G73230, AT1G73710, AT1G74330, AT1G74370, AT1G74456, AT1G76590, AT1G76810,
AT1G77480, AT1G77600, AT1G78265, AT1G78840, AT1G79075, AT1G79260, AT1G80430, AT1G80930, AT2G01060, AT2G01070, AT2G02400, AT2G02410, AT2G14255, AT2G15630, AT2G17850, AT2G18840, AT2G19730, AT2G20060, AT2G22530, AT2G23321, AT2G23370, AT2G23390, AT2G25640, AT2G25800, AT2G27505,
AT2G27750, AT2G28790, AT2G28920, AT2G29679, AT2G32170, AT2G32220, AT2G33180, AT2G33840, AT2G34970, AT2G37195, AT2G38240, AT2G39020, AT2G39100, AT2G39300, AT2G41650, AT2G42650, AT2G42720, AT2G42920, AT2G43140, AT2G43370, AT2G43550, AT2G44195, AT2G44255, AT2G44640, AT2G44730,
AT2G44735, AT2G45530, AT2G46640, AT2G47310, AT2G48100, AT3G01060, AT3G01980, AT3G02065, AT3G02080, AT3G02220, AT3G02420, AT3G03150, AT3G03610, AT3G04350, AT3G05220, AT3G05260, AT3G05570, AT3G06530, AT3G07850, AT3G07860, AT3G08520, AT3G09410, AT3G09550, AT3G09580, AT3G09630,
AT3G10720, AT3G11470, AT3G11930, AT3G12130, AT3G12590, AT3G14240, AT3G15200, AT3G18230, AT3G18291, AT3G18295, AT3G18410, AT3G19520, AT3G19630, AT3G20650, AT3G21215, AT3G22100, AT3G23300, AT3G23880, AT3G24190, AT3G25221, AT3G26070, AT3G26147, AT3G26700, AT3G27210, AT3G29330,
AT3G43230, AT3G44170, AT3G47341, AT3G47630, AT3G48880, AT3G49100, AT3G50140, AT3G51180, AT3G51265, AT3G51270, AT3G51644, AT3G51650, AT3G52520, AT3G55720, AT3G56120, AT3G56300, AT3G57460, AT3G57570, AT3G58110, AT3G58140, AT3G58660, AT3G59068, AT3G59450, AT3G60480, AT3G61010,
AT3G61260, AT3G63390, AT3G63400, AT4G00305, AT4G01570, AT4G01865, AT4G02820, AT4G08580, AT4G11300, AT4G13050, AT4G13720, AT4G14310, AT4G17760, AT4G19150, AT4G19220, AT4G19400, AT4G19970, AT4G20030, AT4G22000, AT4G22090, AT4G25370, AT4G25386, AT4G26190, AT4G26310, AT4G26480,
AT4G26542, AT4G27350, AT4G27480, AT4G28020, AT4G28180, AT4G29390, AT4G29400, AT4G32600, AT4G33945, AT4G35150, AT4G35380, AT4G36510, AT4G36520, AT4G36750, AT4G37190, AT4G37432, AT4G38140, AT4G38225, AT4G38825, AT5G01175, AT5G02815, AT5G03100, AT5G04885, AT5G06120, AT5G07090,
AT5G07360, AT5G09540, AT5G10700, AT5G10710, AT5G11330, AT5G11760, AT5G14850, AT5G15175, AT5G15190, AT5G15400, AT5G16860, AT5G18200, AT5G18650, AT5G19025, AT5G19050, AT5G19900, AT5G25475, AT5G26990, AT5G27390, AT5G27770, AT5G38895, AT5G40500, AT5G41265, AT5G41270, AT5G42770,
AT5G43245, AT5G44450, AT5G47330, AT5G49400, AT5G49560, AT5G49700, AT5G51770, AT5G51960, AT5G52070, AT5G52380, AT5G53440, AT5G53800, AT5G53850, AT5G54970, AT5G55580, AT5G57567, AT5G58370, AT5G58450, AT5G58640, AT5G59530, AT5G60590, AT5G64170, AT5G64180, AT5G64710, AT5G64735,
AT5G65490, AT5G65495, AT5G65615, AT5G66010, AT5G67170, AT5G67220, ATHXK4, ATRPAC42, BEH4, BIO2, BPC5, BTF3, BTR1L, CAT5, CAX2, CBL3, CDC6, CDT1, CIPK22, CIPK7, CNGC18, COAD, COL4, CPB, CPSUFE,
CYCP1;1, CYP71A26, CYSB, DAA1, DBR1, DER2.1, DHAR3, DRM2, EDA9, EIF3E, EIP9, EMB1793, emb1796, emb2171, emb2734, emb2737, EMB2752, EMB2786, ENO1, ENODL7, ESP3, ETR1, EXO70B2, EXO70D3, EXO84B,
FBA4, FDM3, FES1, Fes1C, FHY1, FIS1B, FMO GS-OX5, FOLT1, FRA1, FRI, FRS5, GAMMA-H2AX, GAT1_2.1, GATA17, GLCAK, GLYI8, GPCR, GSTF7, GSTU13, GulLO5, HEMD, HEN2, HSF1, HSP93-III, HTB11,
HVA22H, IBS1, ICK1, IMPA-1, IMS1, INO80, IPK2a, IPT2, ISPF, KDTA, KRP2, KRP6, LACS6, LCD, LCV1, LLG1, LOH1, LPAT4, LSF1, LTO1, MAML-4, MAP18, MAP1D, MEE49, MGP3,
MIR472, MST1, MYB102, MYB74, NAC3, NADK3, NAGK, NDL3, NET3A, NHX8, NIT4, NMT1, NRPA2, OFP12, ORG4, PAP8, PDC2, PDCB4, PDE320, PDIL5-1, PFI, PFK2, PIRL2, PLC2, PLL3,
POP4, PP2-A15, PRA1.E, PRS2, PSAO, RAD54, RAE1, RALF23, RAN-1, RAN3, RANGAP1, RAP2.9, RBP45B, RCK, RCY1, RHB1A, RLP51, ROS3, RPL27AB, RPS14, rps15ab, RPS15AD, RPS2, RPS28, SAR1,
SAR3, SDH7, SDN2, SEN1, SHI, SHOT1, SIRANBP, SK20, SK21, SK4, SNOR77, SOS5, SRO4, SUS2, SWC2, SYN1, SYP41, TAF15b, TDP1, TERT, TEX1, TRM31, TRX-M4, TUB3, UCC2,
UGT71C1, UP6, VAD1, VMA10, VPS60.2, WRKY48, XTH19, XXT4, XXT5, YLMG2
